A KEGG organism pathway
Organism: Alternaria dauci (Eukaryotes > Fungi > Ascomycetes > Dothideomycetes)
Projected from a reference pathway through KEGG orthologs, so not all of it need apply to this organism.

Reaction sequence 1 (genes listed for only part of it)
Step 1: (6Z,9Z,12Z,15Z,18Z,21Z)-Tetracosahexaenoyl-CoA => (2E,6Z,9Z,12Z,15Z,18Z,21Z)-Tetracosaheptaenoyl-CoA. (6Z,9Z,12Z,15Z,18Z,21Z)-Tetracosahexaenoyl-CoA + Oxygen <=> (2E,6Z,9Z,12Z,15Z,18Z,21Z)-Tetracosaheptaenoyl-CoA + Hydrogen peroxide (R07934, EC 1.3.3.6). Catalysed by acyl-CoA oxidase: ACET3X_001546 (96081868), ACET3X_003722 (96084044), ACET3X_004128 (96084450).
Step 2: (2E,6Z,9Z,12Z,15Z,18Z,21Z)-Tetracosaheptaenoyl-CoA => (3R,6Z,9Z,12Z,15Z,18Z,21Z)-3-Hydroxytetracosahexaenoyl-CoA. Reaction R07935. No gene is listed for this step.
Step 3: (3R,6Z,9Z,12Z,15Z,18Z,21Z)-3-Hydroxytetracosahexaenoyl-CoA => (6Z,9Z,12Z,15Z,18Z,21Z)-3-Oxotetracosahexaenoyl-CoA. Reaction R07936. No gene is listed for this step.
Step 4: (6Z,9Z,12Z,15Z,18Z,21Z)-3-Oxotetracosahexaenoyl-CoA => (4Z,7Z,10Z,13Z,16Z,19Z)-Docosahexaenoyl-CoA. (4Z,7Z,10Z,13Z,16Z,19Z)-Docosahexaenoyl-CoA + Acetyl-CoA <=> CoA + (6Z,9Z,12Z,15Z,18Z,21Z)-3-Oxotetracosahexaenoyl-CoA (R07937, EC 2.3.1.16, 2.3.1.176). Catalysed by acetyl-CoA acyltransferase 1: ACET3X_000037 (96080359), ACET3X_001739 (96082061), ACET3X_006186 (96086508), ACET3X_007036 (96087358); sterol carrier protein 2: ACET3X_001571 (96081893), ACET3X_004024 (96084346).
Step 5: New starting compound: (6Z,9Z,12Z,15Z,18Z)-Tetracosapentaenoyl-CoA => (2E,6Z,9Z,12Z,15Z,18Z)-Tetracosahexaenoyl-CoA. (6Z,9Z,12Z,15Z,18Z)-Tetracosapentaenoyl-CoA + Oxygen <=> (2E,6Z,9Z,12Z,15Z,18Z)-Tetracosahexaenoyl-CoA + Hydrogen peroxide (R07950, EC 1.3.3.6). Catalysed by acyl-CoA oxidase: ACET3X_001546, ACET3X_003722, ACET3X_004128.
Step 6: (2E,6Z,9Z,12Z,15Z,18Z)-Tetracosahexaenoyl-CoA => (3R,6Z,9Z,12Z,15Z,18Z)-3-Hydroxytetracosapentaenoyl-CoA. Reaction R07951. No gene is listed for this step.
Step 7: (3R,6Z,9Z,12Z,15Z,18Z)-3-Hydroxytetracosapentaenoyl-CoA => (6Z,9Z,12Z,15Z,18Z)-3-Oxotetracosapentaenoyl-CoA. Reaction R07952. No gene is listed for this step.
Step 8: (6Z,9Z,12Z,15Z,18Z)-3-Oxotetracosapentaenoyl-CoA => (4Z,7Z,10Z,13Z,16Z)-Docosapentaenoyl-CoA. (4Z,7Z,10Z,13Z,16Z)-Docosapentaenoyl-CoA + Acetyl-CoA <=> CoA + (6Z,9Z,12Z,15Z,18Z)-3-Oxotetracosapentaenoyl-CoA (R07953, EC 2.3.1.16, 2.3.1.176). Catalysed by acetyl-CoA acyltransferase 1: ACET3X_000037, ACET3X_001739, ACET3X_006186, ACET3X_007036; sterol carrier protein 2: ACET3X_001571, ACET3X_004024.

Further reactions
- Palmitoyl-CoA => 3-Oxostearoyl-CoA + CO2 + CoA. Malonyl-CoA + Palmitoyl-CoA <=> 3-Oxostearoyl-CoA + CoA + CO2 (R07758, EC 2.3.1.199). Catalysed by fatty acid elongase 3: ACET3X_003175 (96083497).
- 3-Oxostearoyl-CoA + NADPH + H+ => NADP+ + 3-Hydroxyoctadecanoyl-CoA. 3-Oxostearoyl-CoA + NADPH + H+ <=> 3-Hydroxyoctadecanoyl-CoA + NADP+ (R07759, EC 1.1.1.330). Catalysed by 17beta-estradiol 17-dehydrogenase / very-long-chain 3-oxoacyl-CoA reductase: ACET3X_000849 (96081171).
- Stearoyl-CoA => Oleoyl-CoA. Stearoyl-CoA + 2 Ferrocytochrome b5 + Oxygen + 2 H+ <=> Oleoyl-CoA + 2 Ferricytochrome b5 + 2 H2O (R02222, EC 1.14.19.1). Catalysed by stearoyl-CoA desaturase (Delta-9 desaturase): ACET3X_000845 (96081167).
- Links Oleoyl-CoA and Linoleoyl-CoA. Oleoyl-CoA + 2 Ferrocytochrome b5 + Oxygen + 2 H+ <=> Linoleoyl-CoA + 2 Ferricytochrome b5 + 2 H2O (R11043, EC 1.14.19.6). Catalysed by omega-6 fatty acid desaturase / acyl-lipid omega-6 desaturase (Delta-12 desaturase): ACET3X_006089 (96086411).
- Links Linoleoyl-CoA and (9Z,12Z,15Z)-Octadecatrienoyl-CoA. Linoleoyl-CoA + 2 Ferrocytochrome b5 + Oxygen + 2 H+ <=> (9Z,12Z,15Z)-Octadecatrienoyl-CoA + 2 Ferricytochrome b5 + 2 H2O (R12205, EC 1.14.19.-). Catalysed by bifunctional Delta-12/omega-3 fatty acid desaturase: ACET3X_009506 (96089828).
- Palmitoyl-CoA => Palmitoleoyl-CoA. Palmitoyl-CoA + 2 Ferrocytochrome b5 + Oxygen + 2 H+ <=> Palmitoleoyl-CoA + 2 Ferricytochrome b5 + 2 H2O (R12173, EC 1.14.19.1). Catalysed by stearoyl-CoA desaturase (Delta-9 desaturase): ACET3X_000845.

The pathway described above: Biosynthesis of unsaturated fatty acids - Alternaria dauci
KEGG pathway adac01040
Class: Metabolism > Lipid metabolism
